Methionine biosynthesis in Tabrizicola piscis K13M18

Genome GCF_003940805.1 (Alphaproteobacteria); 9 of 10 orthologous groups present.

- ThrA, Homoserine dehydrogenase (COG0460; EC 1.1.1.3): EI545_RS05680 (WP_125324571.1, 433 aa)
- MetA, Homoserine O-succinyltransferase (COG1897; EC 2.3.1.46): EI545_RS01885 (WP_125323889.1, 305 aa)
- MetC, Cystathionine gamma-synthase (COG0626; EC 2.5.1.48): EI545_RS01470 (WP_125323817.1, 370 aa), EI545_RS02595 (WP_125324024.1, 393 aa)
- MET2, Homoserine O-acetyltransferase (COG2021; EC 2.3.1.31): EI545_RS20805 (WP_125327869.1, 346 aa)
- MET17, O-acetylhomoserine sulfhydrylase (COG2873; EC 2.5.1.49): EI545_RS16460 (WP_125326468.1, 429 aa)
- MetE, Methionine synthase II (cobalamin-independent) (COG0620; EC 2.1.1.14): EI545_RS04890 (WP_125324432.1, 373 aa)
- MetH1, Methionine synthase I (cobalamin-dependent), methyltransferase domain (COG0646; EC 2.1.1.13): EI545_RS17025 (WP_125326568.1, 337 aa)
- MetH2, Methionine synthase I, cobalamin-binding domain (COG1410; EC 2.1.1.13): EI545_RS20180 (WP_125327147.1, 326 aa)
- MetK, S-adenosylmethionine synthetase (COG0192; EC 2.5.1.6): EI545_RS06140 (WP_125324650.1, 392 aa)
Not found in this genome: MetK2 (COG1812)
